Organism: Serpula lacrymans var. lacrymans S7.3. Proteins placed by automatic annotation (unreviewed entries).

Sub-pathway: chorismate from D-erythrose 4-phosphate and phosphoenolpyruvate
Step 1 of 7: 3-deoxy-7-phosphoheptulonate synthase (EC 2.5.1.54). Genes: SERLA73DRAFT_63138 (F8QCQ3)
  D-erythrose 4-phosphate + phosphoenolpyruvate + H2O = 7-phospho-2-dehydro-3-deoxy-D-arabino-heptonate + phosphate [RHEA:14717]
Step 6 of 7: 3-phosphoshikimate 1-carboxyvinyltransferase (EC 2.5.1.19); 3-dehydroquinate synthase (EC 4.2.3.4); 3-dehydroquinate dehydratase (EC 4.2.1.10); shikimate dehydrogenase (NADP(+)) (EC 1.1.1.25); shikimate kinase (EC 2.7.1.71). Genes: SERLA73DRAFT_114628 (F8QB28)
  3-phosphoshikimate + phosphoenolpyruvate = 5-O-(1-carboxyvinyl)-3-phosphoshikimate + phosphate [RHEA:21256]
  7-phospho-2-dehydro-3-deoxy-D-arabino-heptonate = 3-dehydroquinate + phosphate [RHEA:21968]
  3-dehydroquinate = 3-dehydroshikimate + H2O [RHEA:21096]
  shikimate + NADP(+) = 3-dehydroshikimate + NADPH + H(+) [RHEA:17737]
  shikimate + ATP = 3-phosphoshikimate + ADP + H(+) [RHEA:13121]
Step 7 of 7: chorismate synthase (EC 4.2.3.5). Genes: SERLA73DRAFT_188688 (F8QBY5)
  5-O-(1-carboxyvinyl)-3-phosphoshikimate = chorismate + phosphate [RHEA:21020]

Pathway: chorismate biosynthesis (metabolic intermediate biosynthesis) in Serpula lacrymans var. lacrymans S7.3.
